7-cyano-7-deazaguanine biosynthesis in Pseudomonas arsenicoxydans

Class: Purine metabolism. Proteins placed by automatic annotation (unreviewed entries).

Member: 6-carboxytetrahydropterin synthase (EC 4.1.2.50). Genes: queD (CUN61_26285, A0A4P6G8V1)
  7,8-dihydroneopterin 3'-triphosphate + H2O = 6-carboxy-5,6,7,8-tetrahydropterin + triphosphate + acetaldehyde + 2 H(+) [RHEA:27966]
Member: 7-carboxy-7-deazaguanine synthase (EC 4.3.99.3). Genes: queE (CUN61_29100, A0A4P6G9U6)
  6-carboxy-5,6,7,8-tetrahydropterin + H(+) = 7-carboxy-7-carbaguanine + NH4(+) [RHEA:27974]
Member: 7-cyano-7-deazaguanine synthase (EC 6.3.4.20). Genes: queC (CUN61_29095, A0A1H0SUI9), queC (CUN61_02770, A0A4P6G0Z8)
  7-carboxy-7-carbaguanine + NH4(+) + 2 ATP = 7-cyano-7-carbaguanine + 2 AMP + 2 diphosphate + 2 H(+) [RHEA:27982]
